Organism: Bugula neritina. Proteins placed by automatic annotation (unreviewed entries).

Member: prostaglandin-E synthase (EC 5.3.99.3). Genes: EB796_021147 (A0A7J7J4G7)
  prostaglandin H2 = prostaglandin E2 [RHEA:12893]
  prostaglandin H2 = (12S)-hydroxy-(5Z,8E,10E)-heptadecatrienoate + malonaldehyde [RHEA:48644]

Pathway: prostaglandin biosynthesis (lipid metabolism) in Bugula neritina.
